# Photosynthesis > photophosphorylation > photosystem II > PS-II complex > component PsbX

Organism: Aegilops tauschii
Source: MapMan bin assignment (PLAZA 5.0)

Genes assigned to this bin (2):
- AET0Gv20155300
- AET4Gv20442700

Identifier: 1.1.1.2.12
Parent bin: Photosynthesis > photophosphorylation > photosystem II > PS-II complex
